A KEGG organism pathway
Organism: Corynebacterium argentoratense (Prokaryotes > Bacteria > Actinomycetota > Corynebacterium)
Derived from the reference map by orthology, which does not show that the pathway is active here.

Reaction sequence 1
1. UDP => dUDP. dUDP + Thioredoxin disulfide + H2O <=> Thioredoxin + UDP (R02018, EC 1.17.4.1). Catalysed by ribonucleoside-diphosphate reductase alpha chain: CARG_08200; ribonucleoside-diphosphate reductase beta chain: CARG_08185.
2. dUDP <=> dUTP. ATP + dUDP <=> ADP + dUTP (R02331, EC 2.7.4.6). Catalysed by nucleoside-diphosphate kinase: CARG_07540.
3. dUTP => dUMP. dUTP + H2O <=> dUMP + Diphosphate (R02100, EC 3.6.1.23). Catalysed by dUTP diphosphatase: CARG_02560, CARG_05555.
4. dUMP => dTMP. dUMP + 5,10-Methylenetetrahydrofolate <=> Dihydrofolate + dTMP (R02101, EC 2.1.1.45). Catalysed by thymidylate synthase: CARG_02720. Alternatively: 5,10-Methylenetetrahydrofolate + dUMP + NADPH + H+ <=> Tetrahydrofolate + dTMP + NADP+ (R06613, EC 2.1.1.148). Catalysed by thymidylate synthase (FAD): CARG_05805.
5. dTMP => dTDP. ATP + dTMP <=> ADP + dTDP (R02094, EC 2.7.4.9). Catalysed by dTMP kinase: CARG_01815.
6. dTDP <=> dTTP. ATP + dTDP <=> ADP + dTTP (R02093, EC 2.7.4.6). Catalysed by nucleoside-diphosphate kinase: CARG_07540.

Reaction sequence 2
1. ADP => dADP. dADP + Thioredoxin disulfide + H2O <=> Thioredoxin + ADP (R02017, EC 1.17.4.1). Catalysed by ribonucleoside-diphosphate reductase alpha chain: CARG_08200; ribonucleoside-diphosphate reductase beta chain: CARG_08185.
2. dADP => dATP. ATP + dADP <=> ADP + dATP (R01137, EC 2.7.4.6). Catalysed by nucleoside-diphosphate kinase: CARG_07540.
3. New starting compound: GDP => dGDP. dGDP + Thioredoxin disulfide + H2O <=> GDP + Thioredoxin (R02019, EC 1.17.4.1). Catalysed by ribonucleoside-diphosphate reductase alpha chain: CARG_08200; ribonucleoside-diphosphate reductase beta chain: CARG_08185.
4. dGDP => dGTP. ATP + dGDP <=> ADP + dGTP (R01857, EC 2.7.4.6). Catalysed by nucleoside-diphosphate kinase: CARG_07540.
5. New starting compound: CDP => dCDP. dCDP + Thioredoxin disulfide + H2O <=> Thioredoxin + CDP (R02024, EC 1.17.4.1). Catalysed by ribonucleoside-diphosphate reductase alpha chain: CARG_08200; ribonucleoside-diphosphate reductase beta chain: CARG_08185.
6. dCDP <=> dCTP. ATP + dCDP <=> ADP + dCTP (R02326, EC 2.7.4.6). Catalysed by nucleoside-diphosphate kinase: CARG_07540.
7. New starting compound: UDP => dUDP. Reaction R02018 (CARG_08200, CARG_08185), as in step 1 of reaction sequence 1.
8. dUDP <=> dUTP. Reaction R02331 (CARG_07540), as in step 2 of reaction sequence 1.

Reaction sequence 3
1. L-Glutamine => Carbamoyl phosphate. 2 ATP + L-Glutamine + HCO3- + H2O <=> 2 ADP + Orthophosphate + L-Glutamate + Carbamoyl phosphate (R00575, EC 6.3.5.5). Catalysed by carbamoyl-phosphate synthase large subunit: CARG_05220; carbamoyl-phosphate synthase small subunit: CARG_05225.
2. Carbamoyl phosphate => N-Carbamoyl-L-aspartate. Carbamoyl phosphate + L-Aspartate <=> Orthophosphate + N-Carbamoyl-L-aspartate (R01397, EC 2.1.3.2). Catalysed by aspartate carbamoyltransferase catalytic subunit: CARG_05235.
3. N-Carbamoyl-L-aspartate <=> (S)-Dihydroorotate. (S)-Dihydroorotate + H2O <=> N-Carbamoyl-L-aspartate (R01993, EC 3.5.2.3). Catalysed by dihydroorotase: CARG_05230.
4. (S)-Dihydroorotate <=> Orotate. (S)-Dihydroorotate + Quinone <=> Orotate + Hydroquinone (R01868, EC 1.3.5.2). Catalysed by dihydroorotate dehydrogenase: CARG_04890.
5. Orotate + 5-Phospho-alpha-D-ribose 1-diphosphate <=> Orotidine 5'-phosphate. Orotidine 5'-phosphate + Diphosphate <=> Orotate + 5-Phospho-alpha-D-ribose 1-diphosphate (R01870, EC 2.4.2.10). Catalysed by orotate phosphoribosyltransferase: CARG_08940.
6. Orotidine 5'-phosphate => UMP. Orotidine 5'-phosphate <=> UMP + CO2 (R00965, EC 4.1.1.23). Catalysed by orotidine-5'-phosphate decarboxylase: CARG_05215.

Reaction sequence 4 (genes listed for only part of it)
1. UMP <=> UDP. ATP + UMP <=> ADP + UDP (R00158, EC 2.7.4.22). Catalysed by uridylate kinase: CARG_06020.
2. UDP <=> UTP. ATP + UDP <=> ADP + UTP (R00156, EC 2.7.4.6). Catalysed by nucleoside-diphosphate kinase: CARG_07540.
3. UTP => CTP. Reaction R00571 or R00573. No gene is listed for this step.
4. CTP <=> CDP. ATP + CDP <=> ADP + CTP (R00570, EC 2.7.4.6). Catalysed by nucleoside-diphosphate kinase: CARG_07540.

Further reactions
- Uracil => UMP. UMP + Diphosphate <=> Uracil + 5-Phospho-alpha-D-ribose 1-diphosphate (R00966, EC 2.4.2.9). Catalysed by uracil phosphoribosyltransferase: CARG_07790; pyrimidine operon attenuation protein / uracil phosphoribosyltransferase: CARG_05240.
- Uridine => Uracil. Uridine + H2O <=> Uracil + D-Ribose (R01080, EC 3.2.2.3). Catalysed by inosine/uridine nucleosidase: CARG_07280.
- dUMP => dUDP. ATP + dUMP <=> ADP + dUDP (R02098, EC 2.7.4.9). Catalysed by dTMP kinase: CARG_01815.
- dTTP => dTMP. dTTP + H2O <=> dTMP + Diphosphate (R11323, EC 3.6.1.-). Catalysed by nucleoside triphosphate pyrophosphatase: CARG_01685.
- UTP => UMP. UTP + H2O <=> UMP + Diphosphate (R00662, EC 3.6.1.-). Catalysed by nucleoside triphosphate pyrophosphatase: CARG_01685.
- CTP => CMP. CTP + H2O <=> CMP + Diphosphate (R00515, EC 3.6.1.-). Catalysed by nucleoside triphosphate pyrophosphatase: CARG_01685.
- 2'-Deoxy-5-hydroxymethylcytidine-5'-diphosphate => 2'-Deoxy-5-hydroxymethylcytidine-5'-triphosphate. 2'-Deoxy-5-hydroxymethylcytidine-5'-diphosphate + ATP <=> 2'-Deoxy-5-hydroxymethylcytidine-5'-triphosphate + ADP (R00139, EC 2.7.4.6). Catalysed by nucleoside-diphosphate kinase: CARG_07540.
- dCTP => dUTP. dCTP + H2O <=> dUTP + Ammonia (R02325, EC 3.5.4.13). Catalysed by dCTP deaminase: CARG_09060.

Compounds on the reference map, across all species
UDP; DNA; RNA; CMP; CTP; L-Glutamine; UTP; Urea; beta-Alanine; UMP; Uracil; CDP; 5-Phospho-alpha-D-ribose 1-diphosphate; Carbamoyl phosphate; Thymine; Thymidine; 3-Oxopropanoate; dCMP; Orotate; Uridine; (S)-Dihydroorotate; dTDP; dTMP; dUMP; Cytosine; Malonate; 5,6-Dihydrouracil; N-Carbamoyl-L-aspartate; dCTP; dTTP; dUTP; Cytidine; Deoxyuridine; 2-Deoxy-D-ribose 1-phosphate; dCDP; Barbiturate; Deoxycytidine; 3',5'-Cyclic CMP; 3-Hydroxypropanoate; Orotidine 5'-phosphate; Pseudouridine 5'-phosphate; (R)-3-Amino-2-methylpropanoate; dUDP; 3'-UMP; Carbamate; Pseudouridine; Methylmalonate; 2',3'-Cyclic CMP; 2',3'-Cyclic UMP; 5-Methylcytosine; 3-Ureidopropionate; 5-Hydroxymethyldeoxycytidylate; 5-Methylbarbiturate; 3'-CMP; P1,P4-Bis(5'-uridyl) tetraphosphate; 2'-Deoxy-5-hydroxymethylcytidine-5'-diphosphate; 2'-Deoxy-5-hydroxymethylcytidine-5'-triphosphate; 3-Oxo-3-ureidopropanoate; (Z)-3-Ureidoacrylate peracid; (Z)-3-Peroxyaminoacrylate; Aminoacrylate; Ureidoacrylate; 3-Oxo-3-ureidoisobutyrate; (R)-5,6-Dihydrothymine; (R)-3-Ureidoisobutyrate; 3',5'-Cyclic UMP

This pathway is Pyrimidine metabolism - Corynebacterium argentoratense.
KEGG pathway caz00240
Class: Metabolism > Nucleotide metabolism

Modules complete in this genome
- Deoxyribonucleotide biosynthesis, ADP/GDP/CDP/UDP => dATP/dGTP/dCTP/dUTP (M00053)
- Pyrimidine deoxyribonucleotide biosynthesis, UDP => dTTP (M00938)

Related pathways
- Pentose phosphate pathway; Arginine biosynthesis; Alanine, aspartate and glutamate metabolism; Valine, leucine and isoleucine degradation; beta-Alanine metabolism
